Gut microbiome atlas model msp_1846: Reactions with no subsystem (part 1 of 2)
Organism: unclassified Faecalibacterium (metagenomic species pangenome msp_1846)
332 reactions.

1. Triphosphate phosphohydrolase (rxn00106), EC 3.6.1.25, 3.6.1.1
   Phosphate + PPi → H2O + Triphosphate  (cytosol)

2. ATP:polyphosphate phosphotransferase (rxn00104), EC 2.7.4.1
   ADP + H+ + Triphosphate → ATP + PPi  (cytosol)

3. adenylate kinase (Inorganic triphosphate) (rxn10052), EC 2.7.4.3
   AMP + H+ + Triphosphate ⇌ ADP + PPi  (cytosol)

4. Adenosine 3',5'-bisphosphate 3'(2')-phosphohydrolase (rxn00137), EC 3.1.3.7
   H2O + Adenosine 3-5-bisphosphate → Phosphate + AMP + H+  (cytosol)

5. trans-1,2-dihydrobenzene-1,2-diol:NADP+ oxidoreductase (rxn00585), EC 1.3.1.20
   NADP + trans-1,2-Dihydrobenzene-1,2-diol → NADPH + H+ + Catechol  (cytosol)

6. Glycerophosphodiester glycerophosphohydrolase (rxn00622), EC 3.1.4.46
   H2O + Glycerophosphodiester → Alcohol + Glycerol-3-phosphate  (cytosol)

7. G3POA_BS (rxn05269), EC 2.3.1.15
   Glycerol-3-phosphate + 0.1 Palmitoyl-CoA + 0.03 strcoa + 0.03 Myristoyl-CoA + 0.07 fa11coa + 0.17 fa12coa + 0.01 fa1coa + 0.2 fa3coa + 0.34 fa4coa + 0.05 fa6coa ⇌ CoA + 0.01 1ag3p_BS  (cytosol)

8. glycerol-3-phosphate O-acyltransferase (rxn10410), EC 2.3.1.15
   Glycerol-3-phosphate + 0.1 Palmitoyl-CoA + 0.03 strcoa + 0.03 Myristoyl-CoA + 0.07 Iso-C17:0 CoA + 0.17 Anteiso-C17:0 CoA + 0.01 Iso-C14:0 CoA + 0.2 Iso-C15:0 CoA + 0.34 Anteiso-C15:0 CoA + 0.05 Iso-C16:0 CoA ⇌ CoA + 0.01 1ag3p_BS  (cytosol)

9. glycerol-3-phosphate acyltransferase (C12:0) (rxn08546), EC 2.3.1.15
   Glycerol-3-phosphate + Dodecanoyl-ACP → ACP + 1-dodecanoyl-sn-glycerol 3-phosphate  (cytosol)

10. tetradecanoyl-ACP:[acyl-carrier-protein] transferase (rxn05457), EC 2.3.1.1
   CoA + Myristoyl-ACP ⇌ Myristoyl-CoA + ACP  (cytosol)

11. myristoyl-glycerol-3-phosphate O-acyltransferase (rxn10203), EC 2.3.1.15
   Glycerol-3-phosphate + Myristoyl-CoA → CoA + 1-tetradecanoyl-sn-glycerol 3-phosphate  (cytosol)

12. 1-tetradecanoyl-sn-glycerol 3-phosphate O-acyltransferase (n-C14:0) (rxn08084), EC 2.3.1.51
   Myristoyl-ACP + 1-tetradecanoyl-sn-glycerol 3-phosphate → ACP + 1,2-ditetradecanoyl-sn-glycerol 3-phosphate  (cytosol)

13. 1-tetradec-7-enoyl-sn-glycerol 3-phosphate O-acyltransferase (n-C14:1) (rxn08085), EC 2.3.1.51
   Tetradecenoyl-ACP + 1-tetradec-7-enoyl-sn-glycerol 3-phosphate ⇌ ACP + 1,2-ditetradec-7-enoyl-sn-glycerol 3-phosphate  (cytosol)

14. 1-octadec-7-enoyl-sn-glycerol 3-phosphate O-acyltransferase (n-C18:1) (rxn08089), EC 2.3.1.51
   Octadecenoyl-ACP + 1-octadec-11-enoyl-sn-glycerol 3-phosphate ⇌ ACP + 1,2-dioctadec-11-enoyl-sn-glycerol 3-phosphate  (cytosol)

15. glycerol-3-phosphate acyltransferase (C14:1) (rxn08548), EC 2.3.1.15
   Glycerol-3-phosphate + Tetradecenoyl-ACP ⇌ ACP + 1-tetradec-7-enoyl-sn-glycerol 3-phosphate  (cytosol)

16. glycerol-3-phosphate acyltransferase (C18:1) (rxn08552), EC 2.3.1.15
   Glycerol-3-phosphate + Octadecenoyl-ACP ⇌ ACP + 1-octadec-11-enoyl-sn-glycerol 3-phosphate  (cytosol)

17. Lysophospholipase L1 (2-acylglycerophosphotidate, n-C18:1) (periplasm) (rxn08802), EC 3.1.1.5
   H2O + 1-octadec-11-enoyl-sn-glycerol 3-phosphate → H+ + Glycerol-3-phosphate + octadecenoate  (cytosol)

18. glycerol-3-phosphate acyltransferase (C14:0) (rxn08547), EC 2.3.1.15
   Glycerol-3-phosphate + Myristoyl-ACP → ACP + 1-tetradecanoyl-sn-glycerol 3-phosphate  (cytosol)

19. Lysophospholipase L1 (2-acylglycerophosphotidate, n-C14:0) (periplasm) (rxn08797), EC 3.1.1.5
   H2O + 1-tetradecanoyl-sn-glycerol 3-phosphate → H+ + Glycerol-3-phosphate + Myristic acid  (cytosol)

20. glycerol-3-phosphate acyltransferase (C16:0) (rxn08549), EC 2.3.1.15
   Glycerol-3-phosphate + Palmitoyl-ACP → ACP + 1-hexadecanoyl-sn-glycerol 3-phosphate  (cytosol)

21. 1-hexadecanoyl-sn-glycerol 3-phosphate O-acyltransferase (n-C16:0) (rxn08086), EC 2.3.1.51
   Palmitoyl-ACP + 1-hexadecanoyl-sn-glycerol 3-phosphate → ACP + 1,2-dihexadecanoyl-sn-glycerol 3-phosphate  (cytosol)

22. CDP-diacylglycerol synthetase (n-C16:0) (rxn08309), EC 2.7.7.41
   CTP + 1,2-dihexadecanoyl-sn-glycerol 3-phosphate ⇌ PPi + CDP-1,2-dihexadecanoylglycerol  (cytosol)

23. Phosphatidylglycerol synthase (n-C16:0) (rxn09111), EC 2.7.8.5
   Glycerol-3-phosphate + CDP-1,2-dihexadecanoylglycerol → CMP + Phosphatidylglycerophosphate dihexadecanoyl  (cytosol)

24. Lysophospholipase L1 (2-acylglycerophosphotidate, n-C16:0) (periplasm) (rxn08799), EC 3.1.1.5
   H2O + 1-hexadecanoyl-sn-glycerol 3-phosphate → H+ + Glycerol-3-phosphate + Palmitate  (cytosol)

25. glycerol-3-phosphate acyltransferase (C16:1) (rxn08550), EC 2.3.1.15
   Glycerol-3-phosphate + Hexadecenoyl-ACP → ACP + 1-hexadec-9-enoyl-sn-glycerol 3-phosphate  (cytosol)

26. 1-hexadec-7-enoyl-sn-glycerol 3-phosphate O-acyltransferase (n-C16:1) (rxn08087), EC 2.3.1.51
   Hexadecenoyl-ACP + 1-hexadec-9-enoyl-sn-glycerol 3-phosphate → ACP + 1,2-dihexadec-9-enoyl-sn-glycerol 3-phosphate  (cytosol)

27. CDP-diacylglycerol synthetase (n-C16:1) (rxn08310), EC 2.7.7.41
   CTP + 1,2-dihexadec-9-enoyl-sn-glycerol 3-phosphate ⇌ PPi + CDP-1,2-dihexadec-9-enoylglycerol  (cytosol)

28. Phosphatidylglycerol synthase (n-C16:1) (rxn09112), EC 2.7.8.5
   Glycerol-3-phosphate + CDP-1,2-dihexadec-9-enoylglycerol ⇌ CMP + Phosphatidylglycerophosphate dihexadec-9-enoyl  (cytosol)

29. Lysophospholipase L1 (2-acylglycerophosphotidate, n-C16:1) (periplasm) (rxn08800), EC 3.1.1.5
   H2O + 1-hexadec-9-enoyl-sn-glycerol 3-phosphate → H+ + Glycerol-3-phosphate + hexadecenoate  (cytosol)

30. glycerol-3-phosphate acyltransferase (C18:0) (rxn08551), EC 2.3.1.15
   Glycerol-3-phosphate + Octadecanoyl-ACP → ACP + 1-octadecanoyl-sn-glycerol 3-phosphate  (cytosol)

31. 1-octadecanoyl-sn-glycerol 3-phosphate O-acyltransferase (n-C18:0) (rxn08088), EC 2.3.1.51
   Octadecanoyl-ACP + 1-octadecanoyl-sn-glycerol 3-phosphate → ACP + 1,2-dioctadecanoyl-sn-glycerol 3-phosphate  (cytosol)

32. CDP-diacylglycerol synthetase (n-C18:0) (rxn08311), EC 2.7.7.41
   CTP + 1,2-dioctadecanoyl-sn-glycerol 3-phosphate ⇌ PPi + CDP-1,2-dioctadecanoylglycerol  (cytosol)

33. Phosphatidylglycerol synthase (n-C18:0) (rxn09113), EC 2.7.8.5
   Glycerol-3-phosphate + CDP-1,2-dioctadecanoylglycerol ⇌ CMP + Phosphatidylglycerophosphate dioctadecanoyl  (cytosol)

34. Lysophospholipase L1 (2-acylglycerophosphotidate, n-C18:0) (periplasm) (rxn08801), EC 3.1.1.5
   H2O + 1-octadecanoyl-sn-glycerol 3-phosphate → H+ + Glycerol-3-phosphate + ocdca  (cytosol)

35. Phosphatidylglycerol synthase (n-C12:0) (rxn09108), EC 2.7.8.5
   Glycerol-3-phosphate + CDP-1,2-didodecanoylglycerol ⇌ CMP + Phosphatidylglycerophosphate didodecanoyl  (cytosol)

36. Phosphatidylglycerol synthase (n-C14:0) (rxn09109), EC 2.7.8.5
   Glycerol-3-phosphate + CDP-1,2-ditetradecanoylglycerol ⇌ CMP + Phosphatidylglycerophosphate ditetradecanoyl  (cytosol)

37. Phosphatidylglycerol synthase (n-C14:1) (rxn09110), EC 2.7.8.5
   Glycerol-3-phosphate + CDP-1,2-ditetradec-7-enoylglycerol ⇌ CMP + Phosphatidylglycerophosphate ditetradec-7-enoyl  (cytosol)

38. Phosphatidylglycerol synthase (n-C18:1) (rxn09114), EC 2.7.8.5
   Glycerol-3-phosphate + CDP-1,2-dioctadec-11-enoylglycerol ⇌ CMP + Phosphatidylglycerophosphate dioctadec-11-enoyl  (cytosol)

39. palmitoyl-glycerol-3-phosphate O-acyltransferase (rxn10202), EC 2.3.1.15
   Glycerol-3-phosphate + Palmitoyl-CoA → CoA + 1-hexadecanoyl-sn-glycerol 3-phosphate  (cytosol)

40. palmitoyl-1-acylglycerol-3-phosphate O-acyltransferase (rxn10211), EC 2.3.1.51
   Palmitoyl-CoA + 1-hexadecanoyl-sn-glycerol 3-phosphate → CoA + 1,2-dihexadecanoyl-sn-glycerol 3-phosphate  (cytosol)

41. isoheptadecanoyl-glycerol-3-phosphate O-acyltransferase (rxn10205), EC 2.3.1.15
   Glycerol-3-phosphate + fa11coa → CoA + 1-isoheptadecanoyl-sn-glycerol 3-phosphate  (cytosol)

42. isoheptadecanoyl-1-acylglycerol-3-phosphate O-acyltransferase (rxn10214), EC 2.3.1.51
   fa11coa + 1-isoheptadecanoyl-sn-glycerol 3-phosphate → CoA + 1,2-diisoheptadecanoyl-sn-glycerol 3-phosphate  (cytosol)

43. isoheptadecanoyl-phosphatidate cytidylyltransferase (rxn10220), EC 2.7.7.41
   CTP + 1,2-diisoheptadecanoyl-sn-glycerol 3-phosphate ⇌ PPi + CDP-1,2-diisoheptadecanoylglycerol  (cytosol)

44. isoheptadecanoyl-CDPdiacylglycerol:sn-glycerol-3-phosphate 3-phosphatidyltransferase (rxn10259), EC 2.7.8.5
   Glycerol-3-phosphate + CDP-1,2-diisoheptadecanoylglycerol → CMP + Diisoheptadecanoylphosphatidylglycerophosphate  (cytosol)

45. anteisoheptadecanoyl-glycerol-3-phosphate O-acyltransferase (rxn10206), EC 2.3.1.15
   Glycerol-3-phosphate + fa12coa → CoA + 1-anteisoheptadecanoyl-sn-glycerol 3-phosphate  (cytosol)

46. anteisoheptadecanoyl-1-acylglycerol-3-phosphate O-acyltransferase (rxn10215), EC 2.3.1.51
   fa12coa + 1-anteisoheptadecanoyl-sn-glycerol 3-phosphate → CoA + 1,2-dianteisoheptadecanoyl-sn-glycerol 3-phosphate  (cytosol)

47. anteisoheptadecanoyl-phosphatidate cytidylyltransferase (rxn10221), EC 2.7.7.41
   CTP + 1,2-dianteisoheptadecanoyl-sn-glycerol 3-phosphate ⇌ PPi + CDP-1,2-dianteisoheptadecanoylglycerol  (cytosol)

48. anteisoheptadecanoyl-CDPdiacylglycerol:sn-glycerol-3-phosphate 3-phosphatidyltransferase (rxn10260), EC 2.7.8.5
   Glycerol-3-phosphate + CDP-1,2-dianteisoheptadecanoylglycerol → CMP + Dianteisoheptadecanoylphosphatidylglycerophosphate  (cytosol)

49. isotetradecanoyl-glycerol-3-phosphate O-acyltransferase (rxn10207), EC 2.3.1.15
   Glycerol-3-phosphate + fa1coa → CoA + 1-isotetradecanoyl-sn-glycerol 3-phosphate  (cytosol)

50. isotetradecanoyl-1-acylglycerol-3-phosphate O-acyltransferase (rxn10216), EC 2.3.1.51
   fa1coa + 1-isotetradecanoyl-sn-glycerol 3-phosphate → CoA + 1,2-diisotetradecanoyl-sn-glycerol 3-phosphate  (cytosol)

51. isotetradecanoyl-phosphatidate cytidylyltransferase (rxn10222), EC 2.7.7.41
   CTP + 1,2-diisotetradecanoyl-sn-glycerol 3-phosphate ⇌ PPi + CDP-1,2-diisotetradecanoylglycerol  (cytosol)

52. isotetradecanoyl-CDPdiacylglycerol:sn-glycerol-3-phosphate 3-phosphatidyltransferase (rxn10261), EC 2.7.8.5
   Glycerol-3-phosphate + CDP-1,2-diisotetradecanoylglycerol → CMP + Diisotetradecanoylphosphatidylglycerophosphate  (cytosol)

53. isopentadecanoyl-glycerol-3-phosphate O-acyltransferase (rxn10208), EC 2.3.1.15
   Glycerol-3-phosphate + fa3coa → CoA + 1-isopentadecanoyl-sn-glycerol 3-phosphate  (cytosol)

54. isopentadecanoyl-1-acylglycerol-3-phosphate O-acyltransferase (rxn10217), EC 2.3.1.51
   fa3coa + 1-isopentadecanoyl-sn-glycerol 3-phosphate → CoA + 1,2-diisopentadecanoyl-sn-glycerol 3-phosphate  (cytosol)

55. isopentadecanoyl-phosphatidate cytidylyltransferase (rxn10223), EC 2.7.7.41
   CTP + 1,2-diisopentadecanoyl-sn-glycerol 3-phosphate ⇌ PPi + CDP-1,2-diisopentadecanoylglycerol  (cytosol)

56. isopentadecanoyl-CDPdiacylglycerol:sn-glycerol-3-phosphate 3-phosphatidyltransferase (rxn10262), EC 2.7.8.5
   Glycerol-3-phosphate + CDP-1,2-diisopentadecanoylglycerol → CMP + Diisopentadecanoylphosphatidylglycerophosphate  (cytosol)

57. anteisopentadecanoyl-glycerol-3-phosphate O-acyltransferase (rxn10209), EC 2.3.1.15
   Glycerol-3-phosphate + fa4coa → CoA + 1-anteisopentadecanoyl-sn-glycerol 3-phosphate  (cytosol)

58. anteisopentadecanoyl-1-acylglycerol-3-phosphate O-acyltransferase (rxn10218), EC 2.3.1.51
   fa4coa + 1-anteisopentadecanoyl-sn-glycerol 3-phosphate → CoA + 1,2-dianteisopentadecanoyl-sn-glycerol 3-phosphate  (cytosol)

59. anteisopentadecanoyl-phosphatidate cytidylyltransferase (rxn10224), EC 2.7.7.41
   CTP + 1,2-dianteisopentadecanoyl-sn-glycerol 3-phosphate ⇌ PPi + CDP-1,2-dianteisopentadecanoylglycerol  (cytosol)

60. anteisopentadecanoyl-CDPdiacylglycerol:sn-glycerol-3-phosphate 3-phosphatidyltransferase (rxn10263), EC 2.7.8.5
   Glycerol-3-phosphate + CDP-1,2-dianteisopentadecanoylglycerol → CMP + Dianteisopentadecanoylphosphatidylglycerophosphate  (cytosol)

61. isohexadecanoyl-glycerol-3-phosphate O-acyltransferase (rxn10210), EC 2.3.1.15
   Glycerol-3-phosphate + fa6coa → CoA + 1-isohexadecanoyl-sn-glycerol 3-phosphate  (cytosol)

62. isohexadecanoyl-1-acylglycerol-3-phosphate O-acyltransferase (rxn10219), EC 2.3.1.51
   fa6coa + 1-isohexadecanoyl-sn-glycerol 3-phosphate → CoA + 1,2-diisohexadecanoyl-sn-glycerol 3-phosphate  (cytosol)

63. isohexadecanoyl-phosphatidate cytidylyltransferase (rxn10225), EC 2.7.7.41
   CTP + 1,2-diisohexadecanoyl-sn-glycerol 3-phosphate ⇌ PPi + CDP-1,2-diisohexadecanoylglycerol  (cytosol)

64. isohexadecanoyl-CDPdiacylglycerol:sn-glycerol-3-phosphate 3-phosphatidyltransferase (rxn10264), EC 2.7.8.5
   Glycerol-3-phosphate + CDP-1,2-diisohexadecanoylglycerol → CMP + Diisohexadecanoylphosphatidylglycerophosphate  (cytosol)

65. fatty-acid-CoA ligase (octadecanoate transport via vectoral Co-A coupling) (rxn08454), EC 6.2.1.3
   ATP + CoA + H+ + ocdca → PPi + AMP + strcoa  (cytosol)

66. stearoyl-1-acylglycerol-3-phosphate O-acyltransferase (rxn10213), EC 2.3.1.51
   strcoa + 1-octadecanoyl-sn-glycerol 3-phosphate → CoA + 1,2-dioctadecanoyl-sn-glycerol 3-phosphate  (cytosol)

67. fatty-acid-CoA ligase (hexadecenoate transport via vectoral Co-A coupling) (rxn08453), EC 6.2.1.3
   ATP + CoA + H+ + hexadecenoate → PPi + AMP + Hexadecenoyl-CoA  (cytosol)

68. myristoyl-1-acylglycerol-3-phosphate O-acyltransferase (rxn10212), EC 2.3.1.51
   Myristoyl-CoA + 1-tetradecanoyl-sn-glycerol 3-phosphate → CoA + 1,2-ditetradecanoyl-sn-glycerol 3-phosphate  (cytosol)

69. CDP-diacylglycerol synthetase (n-C14:0) (rxn08307), EC 2.7.7.41
   CTP + 1,2-ditetradecanoyl-sn-glycerol 3-phosphate ⇌ PPi + CDP-1,2-ditetradecanoylglycerol  (cytosol)

70. fatty-acid-CoA ligase (octadecenoate transport via vectoral Co-A coupling) (rxn08455), EC 6.2.1.3
   ATP + CoA + H+ + octadecenoate → PPi + AMP + Octadecenoyl-CoA  (cytosol)

71. Lysophospholipase L1 (2-acylglycerophosphotidate, n-C14:1) (periplasm) (rxn08798), EC 3.1.1.5
   H2O + 1-tetradec-7-enoyl-sn-glycerol 3-phosphate → H+ + Glycerol-3-phosphate + tetradecenoate  (cytosol)

72. fatty-acid-CoA ligase (tetradecenoate transport via vectoral Co-A coupling) (rxn08451), EC 6.2.1.3
   ATP + CoA + H+ + tetradecenoate → PPi + AMP + Tetradecenoyl-CoA  (cytosol)

73. CDP-diacylglycerol synthetase (n-C18:1) (rxn08312), EC 2.7.7.41
   CTP + 1,2-dioctadec-11-enoyl-sn-glycerol 3-phosphate ⇌ PPi + CDP-1,2-dioctadec-11-enoylglycerol  (cytosol)

74. CDP-diacylglycerol synthetase (n-C14:1) (rxn08308), EC 2.7.7.41
   CTP + 1,2-ditetradec-7-enoyl-sn-glycerol 3-phosphate ⇌ PPi + CDP-1,2-ditetradec-7-enoylglycerol  (cytosol)

75. 1-tetradecanoyl-sn-glycerol 3-phosphate O-acyltransferase (n-C12:0) (rxn08083), EC 2.3.1.51
   Dodecanoyl-ACP + 1-dodecanoyl-sn-glycerol 3-phosphate → ACP + 1,2-didodecanoyl-sn-glycerol 3-phosphate  (cytosol)

76. CDP-diacylglycerol synthetase (n-C12:0) (rxn08306), EC 2.7.7.41
   CTP + 1,2-didodecanoyl-sn-glycerol 3-phosphate ⇌ PPi + CDP-1,2-didodecanoylglycerol  (cytosol)

77. Lysophospholipase L1 (2-acylglycerophosphotidate, n-C12:0) (periplasm) (rxn08796), EC 3.1.1.5
   H2O + 1-dodecanoyl-sn-glycerol 3-phosphate → H+ + Glycerol-3-phosphate + ddca  (cytosol)

78. fatty-acid-CoA ligase (dodecanoate transport via vectoral Co-A coupling) (rxn08449), EC 6.2.1.3
   ATP + CoA + H+ + ddca → PPi + AMP + Lauroyl-CoA  (cytosol)

79. Glycerone phosphate phosphohydrolase (alkaline optimum) (rxn00743), EC 3.1.3.1
   H2O + Glycerone-phosphate → Phosphate + H+ + Glycerone  (cytosol)

80. sn-Glycero-3-phospho-1-inositol glycerophosphohydrolase (rxn00889), EC 3.1.4.44, 3.1.4.46
   H2O + sn-glycero-3-Phospho-1-inositol → Glycerol-3-phosphate + L-Inositol  (cytosol)

81. 5-Methyltetrahyfrofolate:(acceptor) oxidoreductase (rxn00909), EC 1.5.1.20, 1.7.99.5
   5-10-Methylenetetrahydrofolate + FADH2 ⇌ FAD + 5-Methyltetrahydrofolate  (cytosol)

82. Biomass_Bacteria
   54.613 H2O + 59.98 ATP + 0.001787 NAD + 4.5e-05 NADH + 0.000335 NADPH + 0.000112 NADP + 0.000168 CoA + 0.01128 NH3 + 0.000223 FAD + 0.000223 Pyridoxal phosphate + 0.000223 S-Adenosyl-L-methionine + 0.000279 Acetyl-CoA + 0.2557 L-Glutamate + 0.000223 Heme + 0.003008 Mn2+ + 0.5953 Glycine + 0.003008 Zn2+ + 0.4991 L-Alanine + 0.2091 GTP + 0.3334 L-Lysine + 0.2342 L-Aspartate + 0.000223 GSH + 0.00376 Sulfate + 0.2874 L-Arginine + 0.1298 CTP + 0.2557 L-Glutamine + 0.2097 L-Serine + 0.000223 TPP + 0.003008 Cu2+ + 0.1493 L-Methionine + 0.1401 UTP + 0.004512 Ca2+ + 0.05523 L-Tryptophan + 0.18 L-Phenylalanine + 0.134 L-Tyrosine + 3.1e-05 Malonyl-CoA + 9.8e-05 Succinyl-CoA + 0.08899 L-Cysteine + 0.000223 Tetrahydrofolate + 0.004512 Cl- + 0.4378 L-Leucine + 0.02481 dATP + 0.03327 Putrescine + 0.0921 L-Histidine + 0.000223 5-10-Methylenetetrahydrofolate + 0.2148 L-Proline + 0.2342 L-Asparagine + 0.003008 Co2+ + 0.4119 L-Valine + 0.2465 L-Threonine + 0.000223 10-Formyltetrahydrofolate + 0.000223 Chorismate + 0.000223 Riboflavin + 0.02561 dGTP + 0.007519 Mg + 0.006744 Spermidine + 0.2823 L-Isoleucine + 0.000223 5-Methyltetrahydrofolate + 0.02561 dCTP + 0.02481 TTP + 0.000223 Siroheme + 5.5e-05 Bactoprenyl diphosphate + 0.006767 Fe2+ + 0.006767 fe3 + 0.001345 two linked disacharide tripeptide murein units (uncrosslinked, middle of chain) + 0.000605 two disacharide linked murein units, tripeptide crosslinked tetrapeptide (A2pm->D-ala) (middle of chain) + 0.005381 two linked disacharide tetrapeptide murein units (uncrosslinked, middle of chain) + 0.005448 two disacharide linked murein units, tetrapeptide corsslinked tetrapeptide (A2pm->D-ala) (middle of chain) + 0.000673 three disacharide linked murein units (tetrapeptide crosslinked tetrapeptide (A2pm->D-ala) & tetrapeptide corsslinked tetrapeptide (A2pm->D-ala)) (middle of chain) → 59.81 ADP + 58.8062 Phosphate + 0.7498 PPi + 59.81 H+ + Biomass  (cytosol)

83. Cystathionine L-homocysteine-lyase (deaminating) (rxn00950), EC 4.4.1.8
   H2O + Cystathionine ⇌ NH3 + Pyruvate + Homocysteine  (cytosol)

84. 2-Acetolactate pyruvate-lyase (carboxylating) (rxn02185), EC 2.2.1.6
   TPP + ALCTT ⇌ Pyruvate + 2-Hydroxyethyl-ThPP  (cytosol)

85. rxn05938, EC 1.2.7.1
   CoA + Pyruvate + Oxidizedferredoxin → CO2 + Acetyl-CoA + H+ + Reducedferredoxin  (cytosol)

86. Acetyl-CoA:maltose O-acetyltransferase (rxn01133), EC 2.3.1.79
   Acetyl-CoA + Maltose → CoA + Acetyl-maltose  (cytosol)

87. Acetyl-CoA:chloramphenicol O3-acetyltransferase (rxn02199), EC 2.3.1.28
   Acetyl-CoA + Chloramphenicol → CoA + Chloramphenicol 3-acetate  (cytosol)

88. Acetyl-CoA:carbon-dioxide ligase (ADP-forming) (rxn06673), EC 6.4.1.2
   Acetyl-CoA + Carboxybiotin-carboxyl-carrier protein → Malonyl-CoA + Holo-[carboxylase]  (cytosol)

89. D-glucose O-acetyltransferase (rxn08607), EC 2.3.1.79
   Acetyl-CoA + D-Glucose → CoA + 6-Acetyl-D-glucose  (cytosol)

90. acetyl-CoA:phosphinothricin N-acetyltransferase (rxn14279), EC 2.3.1.183
   Acetyl-CoA + Phosphinothricin ⇌ CoA + N-Acetylphinothricin  (cytosol)

91. L-Glutamate:ferredoxin oxidoreductase (transaminating) (rxn05760), EC 1.4.7.1
   2 L-Glutamate + Oxidizedferredoxin ⇌ 2-Oxoglutarate + L-Glutamine + 2 H+ + Reducedferredoxin  (cytosol)

92. 4-Hydroxy-L-glutamate:2-oxoglutarate aminotransferase (rxn02339), EC 2.6.1.23, 2.6.1.1
   2-Oxoglutarate + 4-Hydroxy-L-glutamate ⇌ L-Glutamate + 4-Hydroxy-2-oxoglutarate  (cytosol)

93. 10-Formyltetrahydrofolate:L-glutamate ligase (ADP-forming) (rxn01210), EC 6.3.2.12, 6.3.2.17
   ATP + L-Glutamate + 10-Formyltetrahydrofolate → ADP + Phosphate + H+ + 10-Formyl-THF-L-glutamate  (cytosol)

94. 10-Formyltetrahydrofolyl L-glutamate:L-glutamate gamma-ligase (rxn06882), EC 6.3.2.17
   ATP + L-Glutamate + 10-Formyl-THF-L-glutamate → ADP + Phosphate + H+ + 10-Formyl-THF-polyglutamate  (cytosol)

95. Oxalosuccinate:NADP+ oxidoreductase (decarboxylating) (rxn05794), EC 1.1.1.42
   NADPH + CO2 + 2-Oxoglutarate → NADP + 2 H+ + Oxalosuccinate  (cytosol)

96. 2-oxoglutarate synthase (rev) (rxn05939), EC 1.2.7.3
   CO2 + H+ + Succinyl-CoA + Reducedferredoxin ⇌ CoA + 2-Oxoglutarate + Oxidizedferredoxin  (cytosol)

97. rxn11732, EC 1.1.1.95
   NADH + 2-Oxoglutarate + H+ → NAD + 2-Hydroxyglutarate  (cytosol)

98. Reduced ferredoxin:H+ oxidoreductase (rxn05759), EC 1.12.7.2
   2 Oxidizedferredoxin + H2 → 2 H+ + 2 Reducedferredoxin  (cytosol)

99. 2-oxobutanoate:ferredoxin 2-oxidoreductase (CoA-propionylating) (rxn05940), EC 1.2.7.1, 1.2.7.2
   CoA + 2-Oxobutyrate + Oxidizedferredoxin ⇌ CO2 + H+ + Propionyl-CoA + Reducedferredoxin  (cytosol)

100. Phosphoenolpyruvate:protein-L-histidine N-pros-phosphotransferase (rxn06200), EC 2.7.3.9
   Pyruvate + H+ + Protein N-pros-phosphohistidine → Phosphoenolpyruvate + Protein histidine  (cytosol)

101. CTP:pyruvate O2-phosphotransferase (rxn00411), EC 2.7.1.40
   Phosphoenolpyruvate + CDP → Pyruvate + CTP  (cytosol)

102. PDH2 (rxn10951), EC 1.2.7.1
   CoA + Pyruvate + FMN + H+ → CO2 + Acetyl-CoA + FMNH2  (cytosol)

103. TMDSf (rxn11007), EC 2.1.1.45
   5-10-Methylenetetrahydrofolate + dUMP + FMNH2 ⇌ FMN + Tetrahydrofolate + dTMP  (cytosol)

104. rxn90004, EC 2.7.1.40
   Pyruvate + dCTP ⇌ Phosphoenolpyruvate + dCDP  (cytosol)

105. UTP:pyruvate O2-phosphotransferase (rxn00460), EC 2.7.1.40
   UDP + Phosphoenolpyruvate → Pyruvate + UTP  (cytosol)

106. rxn90005, EC 2.7.1.40
   Pyruvate + TTP ⇌ Phosphoenolpyruvate + dTDP  (cytosol)

107. ITP:pyruvate O2-phosphotransferase (rxn00517), EC 2.7.1.40
   Phosphoenolpyruvate + IDP → Pyruvate + ITP  (cytosol)

108. ITP:D-fructose-6-phosphate 1-phosphotransferase (rxn00557), EC 2.7.1.11
   ITP + D-fructose-6-phosphate → IDP + D-fructose-1,6-bisphosphate  (cytosol)

109. adentylate kinase (ITP) (rxn08067), EC 2.7.4.3
   AMP + ITP ⇌ ADP + IDP  (cytosol)

110. ITP:Sedoheptulose 7-phosphate 1-phosphotransferase (rxn01348), EC 2.7.1.11
   ITP + Sedoheptulose7-phosphate → IDP + Sedoheptulose 1,7-bisphosphate  (cytosol)

111. UTP:D-fructose-6-phosphate 1-phosphotransferase (rxn00556), EC 2.7.1.11
   UTP + D-fructose-6-phosphate → UDP + D-fructose-1,6-bisphosphate  (cytosol)

112. UTP:Sedoheptulose 7-phosphate 1-phosphotransferase (rxn01347), EC 2.7.1.11
   UTP + Sedoheptulose7-phosphate → UDP + Sedoheptulose 1,7-bisphosphate  (cytosol)

113. UDP-N-acetylglucosamine diphosphorylase (rxn09486), EC 2.7.7.23
   UTP + N-Acetyl-D-glucosamine1-phosphate ⇌ PPi + UDP-N-acetyl-D-galactosamine  (cytosol)

114. UDP-N-acetyl-D-galactosamine pyrophosphohydrolase (periplasm) (rxn09340), EC 3.6.1.45
   H2O + UDP-N-acetyl-D-galactosamine → UMP + N-Acetyl-D-galactosamine 1-phosphate  (cytosol)

115. UDPMurAc(oyl-L-Ala-D-gamma-Glu-L-Lys-D-Ala-D-Ala):undecaprenyl- (rxn03902), EC 2.7.8.13
   Undecaprenylphosphate + UDP-N-acetylmuramoyl-L-alanyl-D-glutamyl-L-lysyl-D-alanyl-D-alanine ⇌ UMP + N-acetylmuramoyl-L-alanyl-D-glutamyl-L-lysyl-D-alanyl-D-alanine-diphosphoundecaprenol  (cytosol)

116. UDP-N-acetylglucosamine-N-acetylmuramyl-(pentapeptide)pyrophosphoryl-undecaprenol N-acetylglucosamine transferase (rxn03405), EC 2.4.1.227
   UDP-N-acetylglucosamine + N-acetylmuramoyl-L-alanyl-D-glutamyl-L-lysyl-D-alanyl-D-alanine-diphosphoundecaprenol ⇌ UDP + Undecaprenyl-diphospho-N-acetylmuramoyl-(N-acetylglucosamine)-L-alanyl-D-glutamyl-L-lysyl-D-alanyl-D-alanine  (cytosol)

117. Undecaprenyl-diphospho-N-acetylmuramoyl-(N-acetylglucosamine)- (rxn03406), EC 6.3.1.2
   ATP + NH3 + Undecaprenyl-diphospho-N-acetylmuramoyl-(N-acetylglucosamine)-L-alanyl-D-glutamyl-L-lysyl-D-alanyl-D-alanine → ADP + Phosphate + H+ + Undecaprenyl-diphospho-N-acetylmuramoyl-(N-acetylglucosamine)-L-alanyl-D-glutaminyl-L-lysyl-D-alanyl-D-alanine  (cytosol)

118. N-acetyl-D-galactosamine 1-phosphatase (periplasm) (rxn08035), EC 3.1.3.10
   H2O + N-Acetyl-D-galactosamine 1-phosphate → Phosphate + H+ + N-Acetyl-D-chondrosamine  (cytosol)

119. CTP:D-fructose-6-phosphate 1-phosphotransferase (rxn00554), EC 2.7.1.11
   CTP + D-fructose-6-phosphate → CDP + D-fructose-1,6-bisphosphate  (cytosol)

120. CTP:Sedoheptulose 7-phosphate 1-phosphotransferase (rxn01346), EC 2.7.1.11
   CTP + Sedoheptulose7-phosphate → CDP + Sedoheptulose 1,7-bisphosphate  (cytosol)

121. ribonucleoside-triphosphate reductase (CTP) (flavodoxin) (rxn09237)
   CTP + flavodoxin (reduced) ⇌ H2O + dCTP + flavodoxin (oxidized)  (cytosol)

122. flavodoxin reductase (NADPH) (rxn08519), EC 1.18.1.2
   NADPH + H+ + flavodoxin (oxidized) ⇌ NADP + flavodoxin (reduced)  (cytosol)

123. ribonucleoside-triphosphate reductase (ATP) (flavodoxin) (rxn09235)
   ATP + flavodoxin (reduced) ⇌ H2O + dATP + flavodoxin (oxidized)  (cytosol)

124. phosphopantothenate-cysteine ligase (rxn10003), EC 6.3.2.5
   CTP + L-Cysteine + 4-phosphopantothenate → Phosphate + H+ + CDP + (R)-4'-Phosphopantothenoyl-L-cysteine  (cytosol)

125. (S)-2-Aceto-2-hydroxybutanoate pyruvate-lyase (carboxylating) (rxn03194), EC 2.2.1.6
   2-Oxobutyrate + 2-Hydroxyethyl-ThPP → TPP + 2-Aceto-2-hydroxybutanoate  (cytosol)

126. D-xylulose-5-phosphate:thiamin diphosphate (rxn04676), EC 2.2.1.1, 2.2.1.3
   TPP + D-Xylulose5-phosphate ⇌ Glyceraldehyde3-phosphate + 2-(1,2-Dihydroxyethyl)-TPP  (cytosol)

127. D-Sedoheptulose-7-phosphate:thiamin diphosphate (rxn04678), EC 2.2.1.1
   TPP + Sedoheptulose7-phosphate ⇌ ribose-5-phosphate + 2-(1,2-Dihydroxyethyl)-TPP  (cytosol)

128. S-(5-deoxy-D-ribos-5-yl)-L-homocysteine homocysteine-lyase (rxn00955), EC 4.4.1.21
   H2O + S-Ribosylhomocysteine → D-Ribose + Homocysteine  (cytosol)

129. citrate hydro-lyase (rxn00973), EC 4.2.1.3
   Citrate ⇌ Isocitrate  (cytosol)

130. ATP:cellobiose 6-phosphotransferase (rxn01049), EC 2.7.1.85
   ATP + CELB → ADP + cellobiose 6-phoshate  (cytosol)

131. 6-Phospho-beta-D-glucosyl-(1,4)-D-gluxose glucohydrolase (rxn00608), EC 3.2.1.86
   H2O + cellobiose 6-phoshate → D-Glucose + D-glucose-6-phosphate  (cytosol)

132. Amylomaltase (maltohexaose) (rxn08129), EC 2.4.1.25
   Maltose + Maltohexaose ⇌ D-Glucose + Maltoheptaose  (cytosol)

133. Glucokinase (rxn09502), EC 2.7.1.2
   ATP + D-Glucose → ADP + beta-D-Glucose 6-phosphate  (cytosol)

134. beta-glucosidase (methyl-alpha-D-glucoside) (rxn09978), EC 3.2.1.21
   H2O + alpha-Methyl-D-glucoside ⇌ D-Glucose + Methanol  (cytosol)

135. beta-glucosidase (rxn09979), EC 3.2.1.21
   H2O + beta-Methylglucoside ⇌ D-Glucose + Methanol  (cytosol)

136. D-Glucose-6-phosphate ketol-isomerase (rxn00558), EC 5.3.1.9
   D-glucose-6-phosphate ⇌ D-fructose-6-phosphate  (cytosol)

137. Pyrophosphate:D-fructose-6-phosphate 1-phosphotransferase (rxn00551), EC 2.7.1.90
   PPi + D-fructose-6-phosphate → Phosphate + H+ + D-fructose-1,6-bisphosphate  (cytosol)

138. Lactose 6-phosphate galactohydrolase (rxn01228), EC 3.2.1.23
   H2O + Lactose-6-phosphate → Phosphate + H+ + LACT  (cytosol)

139. Lactose galactohydrolase (rxn00816), EC 3.2.1.108, 3.2.1.23
   H2O + LACT → D-Glucose + Galactose  (cytosol)

140. aldose-1-epimerase (rxn08582), EC 5.1.3.3
   beta D-Galactose ⇌ Galactose  (cytosol)

141. Pyrimidine-5'-nucleotide phosphoribo(deoxyribo)hydrolase (rxn01562), EC 3.2.2.10
   H2O + Pyrimidine 5'-nucleotide → 3 H+ + ribose-5-phosphate + Pyrimidine  (cytosol)

142. Pyrimidine-nucleoside:orthophosphate alpha-D-ribosyltransferase (rxn01650), EC 2.4.2.2
   Phosphate + N-D-Ribosylpyrimidine ⇌ Pyrimidine + Ribose 1-phosphate  (cytosol)

143. Purine nucleoside:orthophosphate ribosyltransferase (rxn01684), EC 2.4.2.1
   Phosphate + H+ + Nebularine ⇌ Purine + Ribose 1-phosphate  (cytosol)

144. Shikimate:NADP+ 5-oxidoreductase (rxn01741), EC 1.1.1.25
   NADPH + H+ + 5-Dehydroshikimate → NADP + Shikimate  (cytosol)

145. 2-Acyl-sn-glycero-3-phosphocholine acylhydrolase (rxn01982), EC 3.1.1.5
   H2O + 3-Lysolecithin → Carboxylic acid + H+ + Glycerophosphocholine  (cytosol)

146. (R)-10-Hydroxystearate 10-hydro-lyase (rxn02023), EC 4.2.1.53
   H2O + Oleate → (R)-10-Hydroxystearate  (cytosol)

147. D-O-Phosphoserine phosphohydrolase (rxn02046), EC 3.1.3.3
   H2O + D-O-Phosphoserine → Phosphate + H+ + D-Serine  (cytosol)

148. 3'-Ribonucleotide phosphohydrolase (rxn02195), EC 3.1.3.6
   H2O + 3'-Ribonucleotide → Phosphate + H+ + Ribonucleoside  (cytosol)

149. 2,5-Dihydroxypyridine:oxygen 5,6-oxidoreductase (rxn02293), EC 1.13.11.9
   H2O + O2 + 2,5-Dihydroxypyridine → Formate + 2 H+ + Maleamate  (cytosol)

150. Nucleoside-2',3'-cyclic-phosphate 3'-nucleotidohydrolase (rxn02454), EC 3.1.4.16
   H2O + 2',3'-Cyclic nucleotide → Nucleoside 3'-phosphate  (cytosol)

151. Galactosylglycerol galactohydrolase (rxn02581), EC 3.2.1.23
   H2O + Galactosylglycerol → Glycerol + Galactose  (cytosol)

152. Digalactosylceramide galactohydrolase (rxn02822), EC 3.2.1.22
   H2O + Digalactosylceramide → Galactose + Cerebroside  (cytosol)

153. N-Acetylmuramoyl-Ala amidohydrolase (rxn02875), EC 3.5.1.28
   H2O + N-Acetylmuramoyl-Ala ⇌ L-Alanine + N-Acetyl-D-muramoate  (cytosol)

154. N-Acetylmuramoyl-Ala amidohydrolase (rxn14346), EC 3.5.1.28
   H2O + N-Acetylmuramoyl-Ala ⇌ L-Alanine + N-Acetylmuramate  (cytosol)

155. 3-Phospho-D-erythronate hydro-lyase (rxn02936), EC 4.2.1.11
   3-Phospho-D-erythronate ⇌ H2O + Phosphoenol-4-deoxy-3-tetrulosonate  (cytosol)

156. 1-(1-Alkenyl)-sn-glycero-3-phosphocholine acylhydrolase (rxn03102), EC 3.1.1.5
   H2O + 1-Alkenylglycerophosphocholine → H+ + Glycerophosphocholine + Alkenate  (cytosol)

157. dTDP-6-deoxy-L-mannose:NADP+ 4-oxidoreductase (rxn03269), EC 1.1.1.133
   NADPH + H+ + GDP-4-oxo-L-rhamnose → NADP + GDP-L-rhamnose  (cytosol)

158. Selenocystathionine Lysteine-lyase (deaminating) (rxn03374), EC 4.4.1.1
   H2O + Selenocystathionine ⇌ NH3 + 2-Oxobutyrate + Selenocysteine  (cytosol)

159. Bilirubin beta-diglucuronide glucuronosohydrolase (rxn03387), EC 3.2.1.31
   2 H2O + 4 H+ + Bilirubin-bisglucuronoside → 2 Glucuronate + D-Urobilinogen  (cytosol)

160. Bilirubin beta-diglucuronide glucuronosohydrolase (rxn11641), EC 1.-.-.-, 3.2.1.31
   2 H2O + 6 H+ + Bilirubin-bisglucuronoside + Donor ⇌ 2 Glucuronate + D-Urobilinogen + Oxidized donor  (cytosol)

161. Undecaprenyl-diphospho-N-acetylmuramoyl-(N-acetylglucosamine)- (rxn03409), EC 6.3.1.2
   ATP + NH3 + Undecaprenyl-diphospho-N-acetylmuramoyl--N-acetylglucosamine-L-ala-D-glu-meso-2-6-diaminopimeloyl-D-ala-D-ala → ADP + Phosphate + H+ + Undecaprenyl-diphospho-N-acetylmuramoyl-(N-acetylglucosamine)-L-alanyl-D-glutaminyl-meso-2,6-diaminopimeloyl-D-alanyl-D-alanine  (cytosol)

162. Gal-beta1->3GalNAc-beta1->4Gal-beta1->4Glc-beta1->1'Cer (rxn03462), EC 3.2.1.23
   H2O + GA1 → Galactose + GA2  (cytosol)

163. trans-hexaprenyltranstransferase (rxn03891), EC 2.5.1.30
   Isopentenyldiphosphate + all-trans-Hexaprenyl diphosphate → PPi + all-trans-Heptaprenyl diphosphate  (cytosol)

164. S-adenosyl-L-methionine:cobalt-factor-II C20-methyltransferase (rxn04046), EC 2.1.1.151
   S-Adenosyl-L-methionine + Cobalt-precorrin 2 ⇌ S-Adenosyl-homocysteine + H+ + Cobalt-precorrin 3  (cytosol)